3,4-dihydroxybenzoate biosynthesis in Halopolyspora algeriensis

Class: Aromatic compound metabolism. Proteins placed by automatic annotation (unreviewed entries).

Sub-pathway: 3,4-dihydroxybenzoate from 3-dehydroquinate
Step 2 of 2: 3-dehydroshikimate dehydratase (EC 4.2.1.118). Genes: DFQ14_10467 (A0A368VUY7)
  3-dehydroshikimate = 3,4-dihydroxybenzoate + H2O [RHEA:24848]
